RNA polymerase in Thermodesulfatator indicus DSM 15286

Genome GCF_000217795.1 (Thermodesulfobacteriota); 9 of 16 orthologous groups present.

- RpoA, DNA-directed RNA polymerase, alpha subunit/40 kD subunit (COG0202): THEIN_RS07585 (WP_013908094.1, 337 aa)
- RpoB, DNA-directed RNA polymerase, beta subunit/140 kD subunit (COG0085): THEIN_RS01385 (WP_013906903.1, 1363 aa)
- RpoC, DNA-directed RNA polymerase, beta' subunit/160 kD subunit (COG0086): THEIN_RS01380 (WP_013906902.1, 1367 aa)
- RpoD, DNA-directed RNA polymerase, sigma subunit (sigma70/sigma32) (COG0568): THEIN_RS00175 (WP_245523100.1, 531 aa), THEIN_RS04110 (WP_013907438.1, 443 aa), THEIN_RS04565 (WP_013907520.1, 384 aa)
- RpoE, DNA-directed RNA polymerase specialized sigma subunit, sigma24 family (COG1595): THEIN_RS05220 (WP_013907639.1, 349 aa)
- RpoN, DNA-directed RNA polymerase specialized sigma subunit, sigma54 homolog (COG1508): THEIN_RS07125 (WP_013908010.1, 480 aa)
- RpoZ, DNA-directed RNA polymerase, subunit K/omega (COG1758): THEIN_RS11415 (WP_013906641.1, 90 aa)
- FliA, DNA-directed RNA polymerase specialized sigma subunit (COG1191): THEIN_RS00955 (WP_013906822.1, 267 aa)
- RPB9, DNA-directed RNA polymerase, subunit M/Transcription elongation factor TFIIS (COG1594): THEIN_RS00255 (WP_013906682.1, 100 aa)
Not found in this genome: RpoE (COG3343), RpoEps (COG5503), RpoF (COG1460), RPB5 (COG2012), RPB7 (COG1095), RPB11 (COG1761), RPC10 (COG1996)
